Cytoskeleton organisation > microtubular network > microtubule dynamics > cortical microtubule organisation > regulatory protein (CORD)
Phyllostachys edulis, MapMan bin assignment (PLAZA 5.0)

Identifier: 20.1.5.4.2
Parent bin: Cytoskeleton organisation > microtubular network > microtubule dynamics > cortical microtubule organisation

Genes assigned to this bin (15):
PH02Gene40892, PH02Gene19544, PH02Gene25035, PH02Gene04718, PH02Gene05496, PH02Gene07175, PH02Gene41049, PH02Gene25990, PH02Gene22110, PH02Gene48859, PH02Gene13291, PH02Gene17541, PH02Gene19653, PH02Gene21124, PH02Gene23644
